Folate biosynthesis - Triticum dicoccoides (wild emmer wheat)
KEGG pathway tdc00790
Organism: Triticum dicoccoides (wild emmer wheat) (Eukaryotes > Plants > Monocots > Grass family)
Derived from the reference map by orthology, which does not show that the pathway is active here.
Class: Metabolism > Metabolism of cofactors and vitamins

Tetrahydrofolate biosynthesis, GTP => THF (module M00126, complete in this genome):
(1) GTP => Formamidopyrimidine nucleoside triphosphate. GTP + H2O <=> Formamidopyrimidine nucleoside triphosphate (R00428, EC 3.5.4.16). Catalysed by GTP cyclohydrolase IA: 119365927, 119356707.
(2) Formamidopyrimidine nucleoside triphosphate => 2,5-Diaminopyrimidine nucleoside triphosphate. Formamidopyrimidine nucleoside triphosphate + H2O <=> 2,5-Diaminopyrimidine nucleoside triphosphate + Formate (R05046, EC 3.5.4.16). Catalysed by GTP cyclohydrolase IA: 119365927, 119356707.
(3) 2,5-Diaminopyrimidine nucleoside triphosphate <=> 2,5-Diamino-6-(5'-triphosphoryl-3',4'-trihydroxy-2'-oxopentyl)-amino-4-oxopyrimidine (R05048, EC 3.5.4.16). Catalysed by GTP cyclohydrolase IA: 119365927, 119356707.
(4) 2,5-Diamino-6-(5'-triphosphoryl-3',4'-trihydroxy-2'-oxopentyl)-amino-4-oxopyrimidine => 7,8-Dihydroneopterin 3'-triphosphate. 7,8-Dihydroneopterin 3'-triphosphate + H2O <=> 2,5-Diamino-6-(5'-triphosphoryl-3',4'-trihydroxy-2'-oxopentyl)-amino-4-oxopyrimidine (R04639, EC 3.5.4.16). Catalysed by GTP cyclohydrolase IA: 119365927, 119356707.
(5) 7,8-Dihydroneopterin 3'-triphosphate => Dihydroneopterin phosphate. Reaction R04638. No gene is listed for this step.
(6) Dihydroneopterin phosphate => 7,8-Dihydroneopterin. Reaction R04621. No gene is listed for this step.
Alternative to steps 5-6: 7,8-Dihydroneopterin 3'-triphosphate => 7,8-Dihydroneopterin. 7,8-Dihydroneopterin 3'-triphosphate + 3 H2O <=> 7,8-Dihydroneopterin + 3 Orthophosphate (R04620, EC 3.1.3.1). Catalysed by alkaline phosphatase D: 119316902, 119323741.
(7) 7,8-Dihydroneopterin => 6-(Hydroxymethyl)-7,8-dihydropterin. 7,8-Dihydroneopterin <=> Glycolaldehyde + 6-(Hydroxymethyl)-7,8-dihydropterin (R03504, EC 4.1.2.25). Catalysed by 7,8-dihydroneopterin aldolase/epimerase/oxygenase: 119331376, 119318347, 119338003, 119360796.
(8) 6-(Hydroxymethyl)-7,8-dihydropterin => 6-Hydroxymethyl-7,8-dihydropterin diphosphate. ATP + 6-(Hydroxymethyl)-7,8-dihydropterin <=> AMP + 6-Hydroxymethyl-7,8-dihydropterin diphosphate (R03503, EC 2.7.6.3). Catalysed by 2-amino-4-hydroxy-6-hydroxymethyldihydropteridine diphosphokinase / dihydropteroate synthase: 119353780, 119362965.
(9) From the product of step 7: 6-(Hydroxymethyl)-7,8-dihydropterin => Dihydropteroate. 6-(Hydroxymethyl)-7,8-dihydropterin + 4-Aminobenzoate <=> Dihydropteroate + H2O (R03066, EC 2.5.1.15). Catalysed by 2-amino-4-hydroxy-6-hydroxymethyldihydropteridine diphosphokinase / dihydropteroate synthase: 119353780, 119362965.
(10) From the product of step 8: 6-Hydroxymethyl-7,8-dihydropterin diphosphate => Dihydropteroate. 6-Hydroxymethyl-7,8-dihydropterin diphosphate + 4-Aminobenzoate <=> Diphosphate + Dihydropteroate (R03067, EC 2.5.1.15). Catalysed by 2-amino-4-hydroxy-6-hydroxymethyldihydropteridine diphosphokinase / dihydropteroate synthase: 119353780, 119362965.
(11) Dihydropteroate => Dihydrofolate. ATP + Dihydropteroate + L-Glutamate <=> ADP + Orthophosphate + Dihydrofolate (R02237, EC 6.3.2.12, 6.3.2.17). Catalysed by folylpolyglutamate synthase: 119292355, 119335487, 119270964, 119304389; dihydrofolate synthase: 119298867, 119307138.
(12) Dihydrofolate <=> Tetrahydrofolate. Tetrahydrofolate + NAD+ <=> Dihydrofolate + NADH + H+ (R00936, EC 1.5.1.3). Catalysed by dihydrofolate reductase / thymidylate synthase: 119366109, 119356870. Alternatively: Tetrahydrofolate + NADP+ <=> Dihydrofolate + NADPH + H+ (R00939, EC 1.5.1.3). Catalysed by dihydrofolate reductase / thymidylate synthase: 119366109, 119356870.

Molybdenum cofactor biosynthesis, GTP => molybdenum cofactor (module M00880, complete in this genome):
(1) GTP => (8S)-3',8-Cyclo-7,8-dihydroguanosine 5'-triphosphate. GTP + S-Adenosyl-L-methionine + Reduced acceptor <=> (8S)-3',8-Cyclo-7,8-dihydroguanosine 5'-triphosphate + 5'-Deoxyadenosine + L-Methionine + Acceptor (R09394, EC 4.1.99.22). Catalysed by GTP 3',8-cyclase: 119299325, 119307521.
(2) (8S)-3',8-Cyclo-7,8-dihydroguanosine 5'-triphosphate => Precursor Z. (8S)-3',8-Cyclo-7,8-dihydroguanosine 5'-triphosphate + H2O <=> Precursor Z + Diphosphate (R11372, EC 4.6.1.17). Catalysed by cyclic pyranopterin monophosphate synthase: 119364503, 119355384.
(3) Precursor Z => Molybdopterin. Precursor Z + 2 Thiocarboxy-[sulfur-carrier protein] <=> Molybdopterin + 2 Sulfur-carrier protein (R09395, EC 2.8.1.12). Catalysed by molybdopterin synthase catalytic subunit: 119299507, 119309093.
(4) Molybdopterin => Adenylated molybdopterin. ATP + Molybdopterin <=> Diphosphate + Adenylated molybdopterin (R09726, EC 2.7.7.75). Catalysed by gephyrin: 119365957, 119356729.
(5) Adenylated molybdopterin => Molybdoenzyme molybdenum cofactor. Adenylated molybdopterin + Molybdate <=> Molybdoenzyme molybdenum cofactor + AMP + H2O (R09735, EC 2.10.1.1). Catalysed by gephyrin: 119365957, 119356729.

Further reactions:
GTP => 2,5-Diamino-6-(5-phospho-D-ribosylamino)pyrimidin-4(3H)-one. GTP + 4 H2O <=> Formate + 2,5-Diamino-6-(5-phospho-D-ribosylamino)pyrimidin-4(3H)-one + 2 Orthophosphate (R00425, EC 3.5.4.25). Catalysed by 3,4-dihydroxy 2-butanone 4-phosphate synthase / GTP cyclohydrolase II: 119347507, 119328589, 119316949, 119282479, 119336392, 119322167.
7,8-Dihydroneopterin => 7,8-Dihydroxanthopterin. 7,8-Dihydroneopterin + Oxygen <=> 7,8-Dihydroxanthopterin + Formate + Glycolaldehyde (R11037, EC 1.13.11.81). Catalysed by 7,8-dihydroneopterin aldolase/epimerase/oxygenase: 119331376, 119318347, 119338003, 119360796.
7,8-Dihydroneopterin <=> 7,8-Dihydromonapterin (R11073, EC 5.1.99.8). Catalysed by 7,8-dihydroneopterin aldolase/epimerase/oxygenase: 119331376, 119318347, 119338003, 119360796.
Dihydrofolate <=> Folate. Dihydrofolate + NAD+ <=> Folate + NADH + H+ (R02235, EC 1.5.1.3). Catalysed by dihydrofolate reductase / thymidylate synthase: 119366109, 119356870.
Folate => Tetrahydrofolate. Tetrahydrofolate + 2 NAD+ <=> Folate + 2 NADH + 2 H+ (R00937, EC 1.5.1.3). Catalysed by dihydrofolate reductase / thymidylate synthase: 119366109, 119356870.
Tetrahydrofolate <=> THF-L-glutamate. ATP + Tetrahydrofolate + L-Glutamate <=> ADP + Orthophosphate + THF-L-glutamate (R00942, EC 6.3.2.17). Catalysed by folylpolyglutamate synthase: 119292355, 119335487, 119270964, 119304389.
Folate => Tetrahydrofolate. Tetrahydrofolate + 2 NADP+ <=> Folate + 2 NADPH + 2 H+ (R00940, EC 1.5.1.3). Catalysed by dihydrofolate reductase / thymidylate synthase: 119366109, 119356870.
Dihydrofolate <=> Folate. Dihydrofolate + NADP+ <=> Folate + NADPH + H+ (R02236, EC 1.5.1.3). Catalysed by dihydrofolate reductase / thymidylate synthase: 119366109, 119356870.
6-Pyruvoyltetrahydropterin => 6-Lactoyl-5,6,7,8-tetrahydropterin. 6-Lactoyl-5,6,7,8-tetrahydropterin + NADP+ <=> 6-Pyruvoyltetrahydropterin + NADPH + H+ (R04285, EC 1.1.1.184). Catalysed by carbonyl reductase 1: 119326241, 119364776, 119278271, 119317062, 119355611, 119270208.
4a-Hydroxytetrahydrobiopterin => Dihydrobiopterin. 4a-Hydroxytetrahydrobiopterin <=> Dihydrobiopterin + H2O (R04734, EC 4.2.1.96). Catalysed by 4a-hydroxytetrahydrobiopterin dehydratase: 119279572, 119317962, 119322520.
Sepiapterin => 7,8-Dihydrobiopterin. 7,8-Dihydrobiopterin + NADP+ <=> Sepiapterin + NADPH + H+ (R02975, EC 1.1.1.184). Catalysed by carbonyl reductase 1: 119326241, 119364776, 119278271, 119317062, 119355611, 119270208.
Molybdoenzyme molybdenum cofactor => Thio-molybdenum cofactor. Molybdoenzyme molybdenum cofactor + L-Cysteine + Reduced acceptor + H+ <=> Thio-molybdenum cofactor + L-Alanine + H2O + Acceptor (R11583, EC 2.8.1.9). Catalysed by molybdenum cofactor sulfurtransferase: 119329666, 119336827.
Chorismate => 4-Amino-4-deoxychorismate. Chorismate + L-Glutamine <=> 4-Amino-4-deoxychorismate + L-Glutamate (R01716, EC 2.6.1.85). Catalysed by para-aminobenzoate synthetase: 119328347, 119336017.
4-Amino-4-deoxychorismate => 4-Aminobenzoate. 4-Amino-4-deoxychorismate <=> 4-Aminobenzoate + Pyruvate (R05553, EC 4.1.3.38). Catalysed by 4-amino-4-deoxychorismate lyase: 119275599, 119316537, 119267733, 119324285.
THF-polyglutamate <=> THF-polyglutamate. ATP + THF-polyglutamate(n) + L-Glutamate <=> ADP + Orthophosphate + THF-polyglutamate(n+1) (R04241, EC 6.3.2.17). Catalysed by folylpolyglutamate synthase: 119292355, 119335487, 119270964, 119304389.
THF-polyglutamate => Tetrahydrofolate. THF-polyglutamate + (n-1) H2O <=> Tetrahydrofolate + (n-1) L-Glutamate (R04242, EC 3.4.19.9). Catalysed by gamma-glutamyl hydrolase: 119349013, 119287156.

Compounds on the reference map, across all species:
GTP; Tetrahydrofolate; 5-Phospho-alpha-D-ribose 1-diphosphate; 4-Hydroxybenzoate; Chorismate; Glycolaldehyde; Dihydrobiopterin; Tetrahydrobiopterin; Dihydrofolate; Folate; 4-Aminobenzoate; Sepiapterin; Dihydropteroate; 5,6,7,8-Tetrahydromethanopterin; 6-(Hydroxymethyl)-7,8-dihydropterin; 2,5-Diamino-6-(5-phospho-D-ribosylamino)pyrimidin-4(3H)-one; Pyrimidodiazepine; 7,8-Dihydrobiopterin; THF-polyglutamate; 6-Pyruvoyltetrahydropterin; 6-Lactoyl-5,6,7,8-tetrahydropterin; 6-Hydroxymethyl-7,8-dihydropterin diphosphate; 7,8-Dihydroneopterin; 7,8-Dihydroneopterin 3'-triphosphate; Formamidopyrimidine nucleoside triphosphate; 2,5-Diaminopyrimidine nucleoside triphosphate; Molybdopterin; Dihydroneopterin phosphate; Neopterin; 7,8-Dihydromethanopterin; 2,5-Diamino-6-(5'-triphosphoryl-3',4'-trihydroxy-2'-oxopentyl)-amino-4-oxopyrimidine; Biopterin; THF-L-glutamate; 4-Amino-4-deoxychorismate; 4a-Hydroxytetrahydrobiopterin; 7-Cyano-7-carbaguanine; 7-Aminomethyl-7-carbaguanine; Molybdoenzyme molybdenum cofactor; Precursor Z; Tetrahydrosarcinapterin; Adenylated molybdopterin; Guanylyl molybdenum cofactor; 6-Carboxy-5,6,7,8-tetrahydropterin; 7-Carboxy-7-carbaguanine; L-threo-Tetrahydrobiopterin; 4-(beta-D-Ribofuranosyl)aniline 5'-phosphate; N-[(7,8-Dihydropterin-6-yl)methyl]-4-(beta-D-ribofuranosyl)aniline 5'-phosphate; 7,8-Dihydroneopterin 2'-phosphate; 7,8-Dihydroneopterin 2',3'-cyclic phosphate; 5,6,7,8-Tetrahydromonapterin; 7,8-Dihydromonapterin; 7,8-Dihydroxanthopterin; 7,8-Dihydromonapterin 3'-triphosphate; 4-(beta-D-Ribofuranosyl)phenol 5'-phosphate; (8S)-3',8-Cyclo-7,8-dihydroguanosine 5'-triphosphate; Cytidylyl molybdenum cofactor; Thio-molybdenum cofactor; 6-(1'-Hydroxy-2'-oxopropyl)-tetrahydropterin

Modules complete in this genome:
Tetrahydrofolate biosynthesis, GTP => THF (M00126)
Molybdenum cofactor biosynthesis, GTP => molybdenum cofactor (M00880)

Related pathways:
Purine metabolism; Phenylalanine, tyrosine and tryptophan biosynthesis; One carbon pool by folate
